Organism: Anthoceros agrestis
Source: MapMan bin assignment (PLAZA 5.0)

Precursor polypeptide (3):
AagrBONN_evm.TU.Sc2ySwM_117.3979, AagrBONN_evm.TU.Sc2ySwM_117.4036, AagrBONN_evm.TU.Sc2ySwM_117.4035

MapMan bin: Phytohormone action > signalling peptides > NCRP (non-cysteine-rich-peptide) category > PNP-peptide activity
Identifier: 11.10.1.12
Parent bin: Phytohormone action > signalling peptides > NCRP (non-cysteine-rich-peptide) category
Child terms with annotated genes: Phytohormone action > signalling peptides > NCRP (non-cysteine-rich-peptide) category > PNP-peptide activity > PNP precursor polypeptide (3)
